AMP biosynthesis via salvage pathway in Liquorilactobacillus oeni DSM 19972

Class: Purine metabolism. Proteins placed by automatic annotation (unreviewed entries).

Sub-pathway: AMP from ADP
Step 1 of 1: adenylate kinase (EC 2.7.4.3). Genes: adk (FD46_GL000051, A0A0R1M7A9)
  AMP + ATP = 2 ADP [RHEA:12973]

Sub-pathway: AMP from adenine
Step 1 of 1: adenine phosphoribosyltransferase (EC 2.4.2.7). Genes: apt (FD46_GL001859, A0A0R1MJN2)
  AMP + diphosphate = 5-phospho-alpha-D-ribose 1-diphosphate + adenine [RHEA:16609]
